Protein homeostasis > ubiquitin-proteasome system > ubiquitin-fold protein conjugation > ubiquitin conjugation (ubiquitylation) > ubiquitin-ligase E3 activities > RING-domain E3 ligase activities > E3 ubiquitin ligase (SNIPER)
Carpinus fangiana, MapMan bin assignment (PLAZA 5.0)

Identifier: 19.2.2.1.4.3.9
Parent bin: Protein homeostasis > ubiquitin-proteasome system > ubiquitin-fold protein conjugation > ubiquitin conjugation (ubiquitylation) > ubiquitin-ligase E3 activities > RING-domain E3 ligase activities

Genes assigned to this bin (2):
- Cfa014136
- Cfa008971
